Regulon: Sme2.5_05222.1_g00004.1 targets
Species: Solanum melongena
Database: PlantRegMap
Method: promoter scan with the factor's binding motif, no further support

Genes with the motif in their promoter (886):
Sme2.5_00001.1_g00007.1, Sme2.5_00008.1_g00014.1, Sme2.5_00012.1_g00031.1, Sme2.5_00017.1_g00044.1, Sme2.5_00018.1_g00007.1, Sme2.5_00028.1_g00008.1, Sme2.5_00029.1_g00007.1, Sme2.5_00035.1_g00024.1, Sme2.5_00039.1_g00003.1, Sme2.5_00040.1_g00016.1, Sme2.5_00043.1_g00010.1, Sme2.5_00043.1_g00012.1, Sme2.5_00043.1_g00027.1, Sme2.5_00045.1_g00021.1, Sme2.5_00047.1_g00008.1, Sme2.5_00047.1_g00010.1, Sme2.5_00048.1_g00030.1, Sme2.5_00050.1_g00004.1, Sme2.5_00052.1_g00021.1, Sme2.5_00060.1_g00002.1, Sme2.5_00061.1_g00006.1, Sme2.5_00063.1_g00005.1, Sme2.5_00066.1_g00031.1, Sme2.5_00073.1_g00010.1, Sme2.5_00077.1_g00023.1,
Sme2.5_00078.1_g00015.1, Sme2.5_00089.1_g00007.1, Sme2.5_00090.1_g00007.1, Sme2.5_00096.1_g00020.1, Sme2.5_00109.1_g00008.1, Sme2.5_00119.1_g00019.1, Sme2.5_00126.1_g00017.1, Sme2.5_00128.1_g00018.1, Sme2.5_00132.1_g00011.1, Sme2.5_00135.1_g00016.1, Sme2.5_00137.1_g00021.1, Sme2.5_00139.1_g00013.1, Sme2.5_00143.1_g00012.1, Sme2.5_00146.1_g00004.1, Sme2.5_00157.1_g00013.1, Sme2.5_00157.1_g00014.1, Sme2.5_00177.1_g00008.1, Sme2.5_00188.1_g00012.1, Sme2.5_00191.1_g00004.1, Sme2.5_00192.1_g00016.1, Sme2.5_00193.1_g00003.1, Sme2.5_00194.1_g00003.1, Sme2.5_00204.1_g00017.1, Sme2.5_00210.1_g00012.1, Sme2.5_00211.1_g00017.1,
Sme2.5_00211.1_g00018.1, Sme2.5_00212.1_g00017.1, Sme2.5_00216.1_g00005.1, Sme2.5_00216.1_g00007.1, Sme2.5_00216.1_g00015.1, Sme2.5_00220.1_g00004.1, Sme2.5_00220.1_g00005.1, Sme2.5_00226.1_g00043.1, Sme2.5_00227.1_g00003.1, Sme2.5_00237.1_g00006.1, Sme2.5_00240.1_g00012.1, Sme2.5_00245.1_g00025.1, Sme2.5_00256.1_g00010.1, Sme2.5_00257.1_g00009.1, Sme2.5_00258.1_g00002.1, Sme2.5_00258.1_g00003.1, Sme2.5_00262.1_g00008.1, Sme2.5_00281.1_g00007.1, Sme2.5_00282.1_g00001.1, Sme2.5_00289.1_g00015.1, Sme2.5_00293.1_g00004.1, Sme2.5_00293.1_g00012.1, Sme2.5_00294.1_g00006.1, Sme2.5_00301.1_g00004.1, Sme2.5_00303.1_g00001.1,
Sme2.5_00303.1_g00015.1, Sme2.5_00311.1_g00001.1, Sme2.5_00320.1_g00011.1, Sme2.5_00324.1_g00011.1, Sme2.5_00325.1_g00013.1, Sme2.5_00328.1_g00002.1, Sme2.5_00330.1_g00016.1, Sme2.5_00336.1_g00017.1, Sme2.5_00341.1_g00013.1, Sme2.5_00348.1_g00013.1, Sme2.5_00348.1_g00014.1, Sme2.5_00351.1_g00007.1, Sme2.5_00356.1_g00005.1, Sme2.5_00365.1_g00002.1, Sme2.5_00367.1_g00003.1, Sme2.5_00370.1_g00010.1, Sme2.5_00370.1_g00015.1, Sme2.5_00389.1_g00015.1, Sme2.5_00389.1_g00017.1, Sme2.5_00390.1_g00015.1, Sme2.5_00398.1_g00013.1, Sme2.5_00407.1_g00013.1, Sme2.5_00413.1_g00003.1, Sme2.5_00414.1_g00002.1, Sme2.5_00422.1_g00029.1,
Sme2.5_00428.1_g00013.1, Sme2.5_00450.1_g00003.1, Sme2.5_00454.1_g00012.1, Sme2.5_00473.1_g00002.1, Sme2.5_00474.1_g00001.1, Sme2.5_00474.1_g00017.1, Sme2.5_00483.1_g00024.1, Sme2.5_00510.1_g00006.1, Sme2.5_00516.1_g00012.1, Sme2.5_00522.1_g00011.1, Sme2.5_00522.1_g00018.1, Sme2.5_00525.1_g00003.1, Sme2.5_00535.1_g00010.1, Sme2.5_00538.1_g00007.1, Sme2.5_00539.1_g00001.1, Sme2.5_00549.1_g00016.1, Sme2.5_00562.1_g00016.1, Sme2.5_00564.1_g00005.1, Sme2.5_00576.1_g00004.1, Sme2.5_00578.1_g00010.1, Sme2.5_00587.1_g00007.1, Sme2.5_00590.1_g00008.1, Sme2.5_00593.1_g00005.1, Sme2.5_00593.1_g00006.1, Sme2.5_00593.1_g00007.1,
Sme2.5_00595.1_g00005.1, Sme2.5_00613.1_g00014.1, Sme2.5_00613.1_g00015.1, Sme2.5_00615.1_g00010.1, Sme2.5_00616.1_g00012.1, Sme2.5_00621.1_g00024.1, Sme2.5_00649.1_g00002.1, Sme2.5_00651.1_g00001.1, Sme2.5_00652.1_g00015.1, Sme2.5_00653.1_g00022.1, Sme2.5_00653.1_g00023.1, Sme2.5_00657.1_g00002.1, Sme2.5_00662.1_g00005.1, Sme2.5_00663.1_g00008.1, Sme2.5_00682.1_g00020.1, Sme2.5_00713.1_g00006.1, Sme2.5_00719.1_g00008.1, Sme2.5_00724.1_g00008.1, Sme2.5_00725.1_g00012.1, Sme2.5_00739.1_g00014.1, Sme2.5_00743.1_g00009.1, Sme2.5_00754.1_g00012.1, Sme2.5_00785.1_g00003.1, Sme2.5_00788.1_g00012.1, Sme2.5_00791.1_g00009.1,
Sme2.5_00793.1_g00001.1, Sme2.5_00799.1_g00014.1, Sme2.5_00805.1_g00005.1, Sme2.5_00807.1_g00002.1, Sme2.5_00828.1_g00011.1, Sme2.5_00829.1_g00020.1, Sme2.5_00841.1_g00002.1, Sme2.5_00844.1_g00012.1, Sme2.5_00845.1_g00005.1, Sme2.5_00852.1_g00006.1, Sme2.5_00886.1_g00007.1, Sme2.5_00888.1_g00004.1, Sme2.5_00894.1_g00005.1, Sme2.5_00902.1_g00002.1, Sme2.5_00902.1_g00006.1, Sme2.5_00907.1_g00015.1, Sme2.5_00910.1_g00002.1, Sme2.5_00910.1_g00007.1, Sme2.5_00913.1_g00003.1, Sme2.5_00926.1_g00004.1, Sme2.5_00930.1_g00003.1, Sme2.5_00937.1_g00005.1, Sme2.5_00937.1_g00015.1, Sme2.5_00954.1_g00009.1, Sme2.5_00961.1_g00011.1,
Sme2.5_00968.1_g00008.1, Sme2.5_00976.1_g00013.1, Sme2.5_00980.1_g00003.1, Sme2.5_00982.1_g00001.1, Sme2.5_00992.1_g00019.1, Sme2.5_00995.1_g00011.1, Sme2.5_01005.1_g00015.1, Sme2.5_01016.1_g00004.1, Sme2.5_01019.1_g00002.1, Sme2.5_01020.1_g00006.1, Sme2.5_01025.1_g00001.1, Sme2.5_01027.1_g00003.1, Sme2.5_01034.1_g00006.1, Sme2.5_01040.1_g00002.1, Sme2.5_01044.1_g00003.1, Sme2.5_01055.1_g00005.1, Sme2.5_01057.1_g00005.1, Sme2.5_01064.1_g00010.1, Sme2.5_01111.1_g00013.1, Sme2.5_01113.1_g00012.1, Sme2.5_01118.1_g00003.1, Sme2.5_01121.1_g00005.1, Sme2.5_01129.1_g00004.1, Sme2.5_01148.1_g00004.1, Sme2.5_01155.1_g00001.1,
Sme2.5_01162.1_g00007.1, Sme2.5_01173.1_g00012.1, Sme2.5_01175.1_g00009.1, Sme2.5_01176.1_g00008.1, Sme2.5_01179.1_g00001.1, Sme2.5_01188.1_g00009.1, Sme2.5_01191.1_g00004.1, Sme2.5_01194.1_g00002.1, Sme2.5_01200.1_g00012.1, Sme2.5_01206.1_g00007.1, Sme2.5_01212.1_g00004.1, Sme2.5_01216.1_g00020.1, Sme2.5_01225.1_g00004.1, Sme2.5_01231.1_g00008.1, Sme2.5_01279.1_g00002.1, Sme2.5_01285.1_g00003.1, Sme2.5_01295.1_g00001.1, Sme2.5_01304.1_g00003.1, Sme2.5_01304.1_g00008.1, Sme2.5_01308.1_g00005.1, Sme2.5_01320.1_g00010.1, Sme2.5_01325.1_g00001.1, Sme2.5_01333.1_g00014.1, Sme2.5_01334.1_g00003.1, Sme2.5_01337.1_g00009.1,
Sme2.5_01339.1_g00006.1, Sme2.5_01340.1_g00009.1, Sme2.5_01340.1_g00011.1, Sme2.5_01344.1_g00007.1, Sme2.5_01344.1_g00008.1, Sme2.5_01371.1_g00006.1, Sme2.5_01376.1_g00012.1, Sme2.5_01387.1_g00007.1, Sme2.5_01396.1_g00011.1, Sme2.5_01402.1_g00009.1, Sme2.5_01418.1_g00003.1, Sme2.5_01418.1_g00011.1, Sme2.5_01421.1_g00008.1, Sme2.5_01422.1_g00009.1, Sme2.5_01422.1_g00010.1, Sme2.5_01428.1_g00002.1, Sme2.5_01440.1_g00004.1, Sme2.5_01445.1_g00012.1, Sme2.5_01451.1_g00002.1, Sme2.5_01459.1_g00002.1, Sme2.5_01463.1_g00007.1, Sme2.5_01465.1_g00006.1, Sme2.5_01466.1_g00005.1, Sme2.5_01466.1_g00007.1, Sme2.5_01479.1_g00006.1,
Sme2.5_01480.1_g00004.1, Sme2.5_01481.1_g00005.1, Sme2.5_01492.1_g00005.1, Sme2.5_01502.1_g00004.1, Sme2.5_01507.1_g00003.1, Sme2.5_01517.1_g00001.1, Sme2.5_01532.1_g00003.1, Sme2.5_01535.1_g00014.1, Sme2.5_01536.1_g00005.1, Sme2.5_01536.1_g00009.1, Sme2.5_01547.1_g00006.1, Sme2.5_01560.1_g00006.1, Sme2.5_01561.1_g00012.1, Sme2.5_01567.1_g00006.1, Sme2.5_01597.1_g00006.1, Sme2.5_01599.1_g00002.1, Sme2.5_01599.1_g00003.1, Sme2.5_01603.1_g00002.1, Sme2.5_01604.1_g00005.1, Sme2.5_01607.1_g00006.1, Sme2.5_01612.1_g00003.1, Sme2.5_01616.1_g00005.1, Sme2.5_01630.1_g00009.1, Sme2.5_01636.1_g00009.1, Sme2.5_01645.1_g00004.1,
Sme2.5_01649.1_g00008.1, Sme2.5_01653.1_g00004.1, Sme2.5_01653.1_g00010.1, Sme2.5_01657.1_g00005.1, Sme2.5_01660.1_g00009.1, Sme2.5_01662.1_g00008.1, Sme2.5_01667.1_g00009.1, Sme2.5_01668.1_g00011.1, Sme2.5_01674.1_g00007.1, Sme2.5_01678.1_g00002.1, Sme2.5_01678.1_g00005.1, Sme2.5_01684.1_g00002.1, Sme2.5_01704.1_g00004.1, Sme2.5_01706.1_g00002.1, Sme2.5_01706.1_g00003.1, Sme2.5_01712.1_g00007.1, Sme2.5_01717.1_g00005.1, Sme2.5_01741.1_g00020.1, Sme2.5_01741.1_g00021.1, Sme2.5_01747.1_g00002.1, Sme2.5_01759.1_g00005.1, Sme2.5_01760.1_g00001.1, Sme2.5_01770.1_g00002.1, Sme2.5_01774.1_g00011.1, Sme2.5_01779.1_g00001.1,
Sme2.5_01779.1_g00010.1, Sme2.5_01783.1_g00006.1, Sme2.5_01785.1_g00002.1, Sme2.5_01791.1_g00007.1, Sme2.5_01810.1_g00002.1, Sme2.5_01851.1_g00010.1, Sme2.5_01865.1_g00006.1, Sme2.5_01876.1_g00009.1, Sme2.5_01894.1_g00004.1, Sme2.5_01907.1_g00012.1, Sme2.5_01913.1_g00007.1, Sme2.5_01930.1_g00004.1, Sme2.5_01943.1_g00016.1, Sme2.5_01945.1_g00003.1, Sme2.5_01946.1_g00003.1, Sme2.5_01951.1_g00003.1, Sme2.5_01959.1_g00004.1, Sme2.5_01960.1_g00007.1, Sme2.5_01960.1_g00009.1, Sme2.5_01982.1_g00002.1, Sme2.5_01994.1_g00001.1, Sme2.5_01995.1_g00003.1, Sme2.5_01996.1_g00002.1, Sme2.5_01998.1_g00004.1, Sme2.5_02000.1_g00009.1,
Sme2.5_02015.1_g00006.1, Sme2.5_02015.1_g00007.1, Sme2.5_02017.1_g00010.1, Sme2.5_02026.1_g00005.1, Sme2.5_02028.1_g00009.1, Sme2.5_02057.1_g00001.1, Sme2.5_02061.1_g00001.1, Sme2.5_02063.1_g00004.1, Sme2.5_02074.1_g00010.1, Sme2.5_02095.1_g00001.1, Sme2.5_02111.1_g00005.1, Sme2.5_02116.1_g00006.1, Sme2.5_02128.1_g00006.1, Sme2.5_02147.1_g00001.1, Sme2.5_02159.1_g00011.1, Sme2.5_02173.1_g00005.1, Sme2.5_02177.1_g00001.1, Sme2.5_02189.1_g00006.1, Sme2.5_02191.1_g00001.1, Sme2.5_02199.1_g00009.1, Sme2.5_02223.1_g00002.1, Sme2.5_02247.1_g00006.1, Sme2.5_02268.1_g00010.1, Sme2.5_02274.1_g00006.1, Sme2.5_02276.1_g00004.1,
Sme2.5_02304.1_g00007.1, Sme2.5_02304.1_g00008.1, Sme2.5_02320.1_g00008.1, Sme2.5_02360.1_g00006.1, Sme2.5_02364.1_g00009.1, Sme2.5_02400.1_g00009.1, Sme2.5_02404.1_g00008.1, Sme2.5_02407.1_g00003.1, Sme2.5_02418.1_g00009.1, Sme2.5_02418.1_g00015.1, Sme2.5_02421.1_g00006.1, Sme2.5_02432.1_g00005.1, Sme2.5_02459.1_g00003.1, Sme2.5_02464.1_g00008.1, Sme2.5_02465.1_g00005.1, Sme2.5_02472.1_g00001.1, Sme2.5_02475.1_g00008.1, Sme2.5_02492.1_g00002.1, Sme2.5_02515.1_g00008.1, Sme2.5_02536.1_g00003.1, Sme2.5_02546.1_g00003.1, Sme2.5_02559.1_g00009.1, Sme2.5_02577.1_g00001.1, Sme2.5_02578.1_g00005.1, Sme2.5_02586.1_g00005.1,
Sme2.5_02593.1_g00004.1, Sme2.5_02604.1_g00004.1, Sme2.5_02622.1_g00008.1, Sme2.5_02647.1_g00001.1, Sme2.5_02660.1_g00003.1, Sme2.5_02664.1_g00005.1, Sme2.5_02672.1_g00003.1, Sme2.5_02688.1_g00002.1, Sme2.5_02691.1_g00001.1, Sme2.5_02692.1_g00005.1, Sme2.5_02742.1_g00004.1, Sme2.5_02754.1_g00014.1, Sme2.5_02774.1_g00007.1, Sme2.5_02779.1_g00009.1, Sme2.5_02817.1_g00003.1, Sme2.5_02822.1_g00006.1, Sme2.5_02831.1_g00001.1, Sme2.5_02841.1_g00005.1, Sme2.5_02847.1_g00003.1, Sme2.5_02883.1_g00007.1, Sme2.5_02902.1_g00002.1, Sme2.5_02927.1_g00012.1, Sme2.5_02938.1_g00006.1, Sme2.5_02938.1_g00007.1, Sme2.5_02939.1_g00002.1,
Sme2.5_02940.1_g00001.1, Sme2.5_02955.1_g00005.1, Sme2.5_02962.1_g00001.1, Sme2.5_02982.1_g00006.1, Sme2.5_02985.1_g00003.1, Sme2.5_03011.1_g00001.1, Sme2.5_03014.1_g00007.1, Sme2.5_03015.1_g00006.1, Sme2.5_03025.1_g00009.1, Sme2.5_03049.1_g00006.1, Sme2.5_03050.1_g00004.1, Sme2.5_03056.1_g00001.1, Sme2.5_03061.1_g00007.1, Sme2.5_03062.1_g00002.1, Sme2.5_03071.1_g00005.1, Sme2.5_03071.1_g00006.1, Sme2.5_03077.1_g00002.1, Sme2.5_03079.1_g00004.1, Sme2.5_03088.1_g00007.1, Sme2.5_03092.1_g00007.1, Sme2.5_03113.1_g00005.1, Sme2.5_03118.1_g00008.1, Sme2.5_03120.1_g00005.1, Sme2.5_03126.1_g00002.1, Sme2.5_03126.1_g00007.1,
Sme2.5_03129.1_g00001.1, Sme2.5_03130.1_g00007.1, Sme2.5_03131.1_g00004.1, Sme2.5_03136.1_g00006.1, Sme2.5_03152.1_g00001.1, Sme2.5_03164.1_g00004.1, Sme2.5_03165.1_g00002.1, Sme2.5_03168.1_g00007.1, Sme2.5_03182.1_g00007.1, Sme2.5_03198.1_g00002.1, Sme2.5_03201.1_g00003.1, Sme2.5_03214.1_g00015.1, Sme2.5_03215.1_g00001.1, Sme2.5_03215.1_g00005.1, Sme2.5_03218.1_g00003.1, Sme2.5_03284.1_g00005.1, Sme2.5_03290.1_g00004.1, Sme2.5_03311.1_g00012.1, Sme2.5_03325.1_g00001.1, Sme2.5_03379.1_g00002.1, Sme2.5_03383.1_g00008.1, Sme2.5_03391.1_g00005.1, Sme2.5_03391.1_g00006.1, Sme2.5_03396.1_g00008.1, Sme2.5_03408.1_g00007.1,
Sme2.5_03428.1_g00003.1, Sme2.5_03440.1_g00001.1, Sme2.5_03449.1_g00008.1, Sme2.5_03455.1_g00004.1, Sme2.5_03464.1_g00008.1, Sme2.5_03470.1_g00006.1, Sme2.5_03491.1_g00002.1, Sme2.5_03506.1_g00005.1, Sme2.5_03515.1_g00005.1, Sme2.5_03532.1_g00002.1, Sme2.5_03537.1_g00004.1, Sme2.5_03548.1_g00003.1, Sme2.5_03564.1_g00007.1, Sme2.5_03567.1_g00002.1, Sme2.5_03572.1_g00010.1, Sme2.5_03585.1_g00007.1, Sme2.5_03592.1_g00007.1, Sme2.5_03601.1_g00002.1, Sme2.5_03661.1_g00006.1, Sme2.5_03666.1_g00004.1, Sme2.5_03676.1_g00005.1, Sme2.5_03681.1_g00016.1, Sme2.5_03701.1_g00002.1, Sme2.5_03717.1_g00002.1, Sme2.5_03723.1_g00001.1,
Sme2.5_03737.1_g00008.1, Sme2.5_03772.1_g00006.1, Sme2.5_03775.1_g00008.1, Sme2.5_03837.1_g00004.1, Sme2.5_03868.1_g00006.1, Sme2.5_03890.1_g00002.1, Sme2.5_03893.1_g00002.1, Sme2.5_03936.1_g00011.1, Sme2.5_03951.1_g00007.1, Sme2.5_03990.1_g00001.1, Sme2.5_04007.1_g00009.1, Sme2.5_04007.1_g00010.1, Sme2.5_04021.1_g00004.1, Sme2.5_04029.1_g00006.1, Sme2.5_04044.1_g00001.1, Sme2.5_04044.1_g00002.1, Sme2.5_04044.1_g00005.1, Sme2.5_04045.1_g00002.1, Sme2.5_04060.1_g00004.1, Sme2.5_04090.1_g00002.1, Sme2.5_04092.1_g00001.1, Sme2.5_04110.1_g00007.1, Sme2.5_04111.1_g00004.1, Sme2.5_04113.1_g00008.1, Sme2.5_04121.1_g00003.1,
Sme2.5_04145.1_g00002.1, Sme2.5_04178.1_g00002.1, Sme2.5_04247.1_g00001.1, Sme2.5_04251.1_g00007.1, Sme2.5_04291.1_g00007.1, Sme2.5_04354.1_g00003.1, Sme2.5_04395.1_g00002.1, Sme2.5_04395.1_g00003.1, Sme2.5_04399.1_g00003.1, Sme2.5_04449.1_g00004.1, Sme2.5_04452.1_g00002.1, Sme2.5_04452.1_g00003.1, Sme2.5_04494.1_g00002.1, Sme2.5_04506.1_g00008.1, Sme2.5_04547.1_g00003.1, Sme2.5_04550.1_g00005.1, Sme2.5_04552.1_g00005.1, Sme2.5_04553.1_g00004.1, Sme2.5_04565.1_g00002.1, Sme2.5_04581.1_g00005.1, Sme2.5_04601.1_g00001.1, Sme2.5_04602.1_g00002.1, Sme2.5_04655.1_g00006.1, Sme2.5_04658.1_g00004.1, Sme2.5_04658.1_g00005.1,
Sme2.5_04666.1_g00003.1, Sme2.5_04678.1_g00002.1, Sme2.5_04730.1_g00001.1, Sme2.5_04786.1_g00001.1, Sme2.5_04789.1_g00003.1, Sme2.5_04806.1_g00006.1, Sme2.5_04930.1_g00005.1, Sme2.5_05008.1_g00004.1, Sme2.5_05008.1_g00005.1, Sme2.5_05014.1_g00001.1, Sme2.5_05020.1_g00003.1, Sme2.5_05026.1_g00003.1, Sme2.5_05037.1_g00007.1, Sme2.5_05096.1_g00001.1, Sme2.5_05104.1_g00004.1, Sme2.5_05106.1_g00003.1, Sme2.5_05138.1_g00002.1, Sme2.5_05152.1_g00003.1, Sme2.5_05173.1_g00004.1, Sme2.5_05179.1_g00004.1, Sme2.5_05184.1_g00005.1, Sme2.5_05188.1_g00001.1, Sme2.5_05194.1_g00001.1, Sme2.5_05198.1_g00001.1, Sme2.5_05201.1_g00005.1,
Sme2.5_05213.1_g00004.1, Sme2.5_05238.1_g00005.1, Sme2.5_05273.1_g00010.1, Sme2.5_05283.1_g00001.1, Sme2.5_05286.1_g00003.1, Sme2.5_05302.1_g00002.1, Sme2.5_05304.1_g00001.1, Sme2.5_05322.1_g00004.1, Sme2.5_05363.1_g00004.1, Sme2.5_05396.1_g00001.1, Sme2.5_05447.1_g00004.1, Sme2.5_05447.1_g00005.1, Sme2.5_05449.1_g00003.1, Sme2.5_05465.1_g00006.1, Sme2.5_05468.1_g00002.1, Sme2.5_05554.1_g00002.1, Sme2.5_05555.1_g00005.1, Sme2.5_05570.1_g00003.1, Sme2.5_05577.1_g00001.1, Sme2.5_05589.1_g00001.1, Sme2.5_05595.1_g00005.1, Sme2.5_05602.1_g00003.1, Sme2.5_05612.1_g00005.1, Sme2.5_05640.1_g00003.1, Sme2.5_05653.1_g00003.1,
Sme2.5_05705.1_g00001.1, Sme2.5_05708.1_g00007.1, Sme2.5_05712.1_g00001.1, Sme2.5_05712.1_g00002.1, Sme2.5_05716.1_g00001.1, Sme2.5_05716.1_g00002.1, Sme2.5_05721.1_g00006.1, Sme2.5_05721.1_g00007.1, Sme2.5_05745.1_g00003.1, Sme2.5_05783.1_g00002.1, Sme2.5_05791.1_g00004.1, Sme2.5_05791.1_g00005.1, Sme2.5_05808.1_g00002.1, Sme2.5_05840.1_g00002.1, Sme2.5_05841.1_g00004.1, Sme2.5_05847.1_g00003.1, Sme2.5_05875.1_g00001.1, Sme2.5_05912.1_g00003.1, Sme2.5_05930.1_g00004.1, Sme2.5_05955.1_g00003.1, Sme2.5_05957.1_g00002.1, Sme2.5_05960.1_g00005.1, Sme2.5_05996.1_g00001.1, Sme2.5_06001.1_g00001.1, Sme2.5_06013.1_g00003.1,
Sme2.5_06054.1_g00002.1, Sme2.5_06060.1_g00001.1, Sme2.5_06093.1_g00004.1, Sme2.5_06113.1_g00006.1, Sme2.5_06118.1_g00002.1, Sme2.5_06126.1_g00002.1, Sme2.5_06156.1_g00002.1, Sme2.5_06195.1_g00002.1, Sme2.5_06266.1_g00001.1, Sme2.5_06280.1_g00001.1, Sme2.5_06285.1_g00003.1, Sme2.5_06291.1_g00002.1, Sme2.5_06293.1_g00001.1, Sme2.5_06366.1_g00002.1, Sme2.5_06380.1_g00004.1, Sme2.5_06399.1_g00001.1, Sme2.5_06417.1_g00006.1, Sme2.5_06451.1_g00001.1, Sme2.5_06459.1_g00003.1, Sme2.5_06475.1_g00001.1, Sme2.5_06487.1_g00006.1, Sme2.5_06508.1_g00004.1, Sme2.5_06527.1_g00002.1, Sme2.5_06528.1_g00002.1, Sme2.5_06540.1_g00010.1,
Sme2.5_06614.1_g00004.1, Sme2.5_06630.1_g00006.1, Sme2.5_06645.1_g00001.1, Sme2.5_06694.1_g00003.1, Sme2.5_06705.1_g00001.1, Sme2.5_06718.1_g00003.1, Sme2.5_06728.1_g00008.1, Sme2.5_06742.1_g00002.1, Sme2.5_06742.1_g00003.1, Sme2.5_06752.1_g00002.1, Sme2.5_06787.1_g00001.1, Sme2.5_06821.1_g00002.1, Sme2.5_06821.1_g00006.1, Sme2.5_06827.1_g00002.1, Sme2.5_06830.1_g00003.1, Sme2.5_06885.1_g00002.1, Sme2.5_06896.1_g00002.1, Sme2.5_06985.1_g00002.1, Sme2.5_07018.1_g00003.1, Sme2.5_07023.1_g00004.1, Sme2.5_07035.1_g00007.1, Sme2.5_07036.1_g00004.1, Sme2.5_07038.1_g00002.1, Sme2.5_07055.1_g00010.1, Sme2.5_07067.1_g00001.1,
Sme2.5_07083.1_g00001.1, Sme2.5_07114.1_g00005.1, Sme2.5_07193.1_g00002.1, Sme2.5_07198.1_g00004.1, Sme2.5_07228.1_g00002.1, Sme2.5_07244.1_g00002.1, Sme2.5_07275.1_g00002.1, Sme2.5_07316.1_g00002.1, Sme2.5_07322.1_g00003.1, Sme2.5_07345.1_g00004.1, Sme2.5_07351.1_g00006.1, Sme2.5_07385.1_g00005.1, Sme2.5_07389.1_g00003.1, Sme2.5_07440.1_g00003.1, Sme2.5_07481.1_g00002.1, Sme2.5_07486.1_g00002.1, Sme2.5_07610.1_g00001.1, Sme2.5_07618.1_g00002.1, Sme2.5_07636.1_g00001.1, Sme2.5_07654.1_g00002.1, Sme2.5_07665.1_g00001.1, Sme2.5_07671.1_g00002.1, Sme2.5_07716.1_g00002.1, Sme2.5_07722.1_g00001.1, Sme2.5_07737.1_g00003.1,
Sme2.5_07773.1_g00002.1, Sme2.5_07799.1_g00002.1, Sme2.5_07805.1_g00001.1, Sme2.5_07865.1_g00001.1, Sme2.5_07897.1_g00003.1, Sme2.5_07949.1_g00001.1, Sme2.5_07981.1_g00006.1, Sme2.5_08021.1_g00001.1, Sme2.5_08053.1_g00004.1, Sme2.5_08053.1_g00005.1, Sme2.5_08070.1_g00001.1, Sme2.5_08107.1_g00001.1, Sme2.5_08225.1_g00001.1, Sme2.5_08272.1_g00003.1, Sme2.5_08307.1_g00003.1, Sme2.5_08340.1_g00002.1, Sme2.5_08411.1_g00002.1, Sme2.5_08484.1_g00003.1, Sme2.5_08498.1_g00001.1, Sme2.5_08645.1_g00001.1, Sme2.5_08719.1_g00001.1, Sme2.5_08724.1_g00003.1, Sme2.5_08734.1_g00002.1, Sme2.5_08754.1_g00003.1, Sme2.5_08825.1_g00002.1,
Sme2.5_08825.1_g00003.1, Sme2.5_08921.1_g00002.1, Sme2.5_08921.1_g00003.1, Sme2.5_08926.1_g00001.1, Sme2.5_08932.1_g00002.1, Sme2.5_08989.1_g00002.1, Sme2.5_09063.1_g00005.1, Sme2.5_09096.1_g00001.1, Sme2.5_09102.1_g00010.1, Sme2.5_09118.1_g00002.1, Sme2.5_09175.1_g00002.1, Sme2.5_09304.1_g00001.1, Sme2.5_09361.1_g00001.1, Sme2.5_09378.1_g00003.1, Sme2.5_09401.1_g00002.1, Sme2.5_09403.1_g00001.1, Sme2.5_09481.1_g00005.1, Sme2.5_09518.1_g00001.1, Sme2.5_09533.1_g00001.1, Sme2.5_09563.1_g00001.1, Sme2.5_09583.1_g00001.1, Sme2.5_09610.1_g00002.1, Sme2.5_09617.1_g00004.1, Sme2.5_09629.1_g00003.1, Sme2.5_09640.1_g00002.1,
Sme2.5_09680.1_g00001.1, Sme2.5_09700.1_g00002.1, Sme2.5_09705.1_g00001.1, Sme2.5_09710.1_g00001.1, Sme2.5_09790.1_g00005.1, Sme2.5_09826.1_g00002.1, Sme2.5_09867.1_g00001.1, Sme2.5_09986.1_g00002.1, Sme2.5_09998.1_g00001.1, Sme2.5_10072.1_g00001.1, Sme2.5_10106.1_g00002.1, Sme2.5_10169.1_g00001.1, Sme2.5_10217.1_g00003.1, Sme2.5_10222.1_g00003.1, Sme2.5_10243.1_g00002.1, Sme2.5_10340.1_g00001.1, Sme2.5_10370.1_g00001.1, Sme2.5_10438.1_g00001.1, Sme2.5_10454.1_g00002.1, Sme2.5_10456.1_g00002.1, Sme2.5_10491.1_g00002.1, Sme2.5_10581.1_g00001.1, Sme2.5_10632.1_g00002.1, Sme2.5_10738.1_g00001.1, Sme2.5_10815.1_g00002.1,
Sme2.5_10839.1_g00001.1, Sme2.5_10864.1_g00002.1, Sme2.5_10877.1_g00002.1, Sme2.5_10917.1_g00001.1, Sme2.5_10933.1_g00003.1, Sme2.5_10997.1_g00001.1, Sme2.5_11002.1_g00002.1, Sme2.5_11012.1_g00004.1, Sme2.5_11012.1_g00005.1, Sme2.5_11031.1_g00002.1, Sme2.5_11036.1_g00001.1, Sme2.5_11038.1_g00003.1, Sme2.5_11041.1_g00003.1, Sme2.5_11049.1_g00001.1, Sme2.5_11080.1_g00002.1, Sme2.5_11159.1_g00005.1, Sme2.5_11192.1_g00001.1, Sme2.5_11201.1_g00001.1, Sme2.5_11207.1_g00002.1, Sme2.5_11259.1_g00001.1, Sme2.5_11315.1_g00001.1, Sme2.5_11327.1_g00001.1, Sme2.5_11354.1_g00001.1, Sme2.5_11367.1_g00001.1, Sme2.5_11385.1_g00001.1,
Sme2.5_11389.1_g00003.1, Sme2.5_11394.1_g00001.1, Sme2.5_11453.1_g00001.1, Sme2.5_11453.1_g00002.1, Sme2.5_11483.1_g00001.1, Sme2.5_11709.1_g00004.1, Sme2.5_11730.1_g00001.1, Sme2.5_11730.1_g00003.1, Sme2.5_11745.1_g00002.1, Sme2.5_11807.1_g00001.1, Sme2.5_11907.1_g00001.1, Sme2.5_11907.1_g00002.1, Sme2.5_11931.1_g00001.1, Sme2.5_12131.1_g00002.1, Sme2.5_12169.1_g00001.1, Sme2.5_12261.1_g00002.1, Sme2.5_12366.1_g00003.1, Sme2.5_12388.1_g00001.1, Sme2.5_12504.1_g00003.1, Sme2.5_12507.1_g00001.1, Sme2.5_12535.1_g00001.1, Sme2.5_12535.1_g00002.1, Sme2.5_12616.1_g00001.1, Sme2.5_12686.1_g00005.1, Sme2.5_12727.1_g00001.1,
Sme2.5_12752.1_g00003.1, Sme2.5_12857.1_g00002.1, Sme2.5_13015.1_g00001.1, Sme2.5_13032.1_g00003.1, Sme2.5_13125.1_g00004.1, Sme2.5_13202.1_g00002.1, Sme2.5_13229.1_g00001.1, Sme2.5_13306.1_g00001.1, Sme2.5_13311.1_g00003.1, Sme2.5_13362.1_g00001.1, Sme2.5_13465.1_g00001.1, Sme2.5_13776.1_g00001.1, Sme2.5_13961.1_g00001.1, Sme2.5_13974.1_g00001.1, Sme2.5_13986.1_g00001.1, Sme2.5_13996.1_g00003.1, Sme2.5_14113.1_g00001.1, Sme2.5_14138.1_g00002.1, Sme2.5_14142.1_g00001.1, Sme2.5_14187.1_g00003.1, Sme2.5_14251.1_g00002.1, Sme2.5_14251.1_g00003.1, Sme2.5_14266.1_g00001.1, Sme2.5_14414.1_g00002.1, Sme2.5_14479.1_g00002.1,
Sme2.5_14493.1_g00001.1, Sme2.5_14695.1_g00002.1, Sme2.5_14726.1_g00001.1, Sme2.5_14775.1_g00001.1, Sme2.5_14802.1_g00001.1, Sme2.5_14984.1_g00002.1, Sme2.5_15028.1_g00001.1, Sme2.5_15034.1_g00001.1, Sme2.5_15427.1_g00003.1, Sme2.5_15518.1_g00002.1, Sme2.5_15608.1_g00001.1, Sme2.5_15918.1_g00001.1, Sme2.5_15918.1_g00002.1, Sme2.5_15930.1_g00001.1, Sme2.5_16276.1_g00001.1, Sme2.5_16350.1_g00002.1, Sme2.5_16367.1_g00001.1, Sme2.5_16406.1_g00001.1, Sme2.5_16761.1_g00002.1, Sme2.5_16832.1_g00002.1, Sme2.5_16895.1_g00001.1, Sme2.5_17013.1_g00002.1, Sme2.5_17022.1_g00001.1, Sme2.5_17104.1_g00001.1, Sme2.5_17122.1_g00001.1,
Sme2.5_17216.1_g00003.1, Sme2.5_17285.1_g00001.1, Sme2.5_17427.1_g00001.1, Sme2.5_18189.1_g00002.1, Sme2.5_18189.1_g00003.1, Sme2.5_18224.1_g00001.1, Sme2.5_18528.1_g00002.1, Sme2.5_18612.1_g00002.1, Sme2.5_18678.1_g00001.1, Sme2.5_18710.1_g00001.1, Sme2.5_18835.1_g00002.1, Sme2.5_18895.1_g00001.1, Sme2.5_19006.1_g00001.1, Sme2.5_19346.1_g00002.1, Sme2.5_19717.1_g00002.1, Sme2.5_19858.1_g00001.1, Sme2.5_20715.1_g00001.1, Sme2.5_21697.1_g00001.1, Sme2.5_21771.1_g00001.1, Sme2.5_22227.1_g00001.1, Sme2.5_22227.1_g00002.1, Sme2.5_23868.1_g00001.1, Sme2.5_23933.1_g00001.1, Sme2.5_24704.1_g00001.1, Sme2.5_24887.1_g00002.1,
Sme2.5_25313.1_g00001.1, Sme2.5_25829.1_g00001.1, Sme2.5_26175.1_g00001.1, Sme2.5_27526.1_g00001.1, Sme2.5_28182.1_g00001.1, Sme2.5_28825.1_g00001.1, Sme2.5_29237.1_g00001.1, Sme2.5_30174.1_g00001.1, Sme2.5_30770.1_g00001.1, Sme2.5_31405.1_g00001.1, Sme2.5_32612.1_g00001.1
